Organism: Amborella trichopoda
Source: MapMan bin assignment (PLAZA 5.0)

Genes assigned to this bin (1):
- ATR1136G058

MapMan bin: Protein biosynthesis > mRNA quality control > Exon Junction complex (EJC) > peripheral components > component RNPS1
Identifier: 17.3.1.2.1
Parent bin: Protein biosynthesis > mRNA quality control > Exon Junction complex (EJC) > peripheral components
